Peptidoglycan biosynthesis - Myroides profundi
KEGG pathway mpw00550
Organism: Myroides profundi (Prokaryotes > Bacteria > Bacteroidota > Myroides)
Projected from a reference pathway through KEGG orthologs, so not all of it need apply to this organism.
Class: Metabolism > Glycan biosynthesis and metabolism

[Reactions]
* UDP-N-acetyl-alpha-D-glucosamine => UDP-N-acetyl-3-(1-carboxyvinyl)-D-glucosamine. Phosphoenolpyruvate + UDP-N-acetyl-alpha-D-glucosamine <=> UDP-N-acetyl-3-(1-carboxyvinyl)-D-glucosamine + Orthophosphate (R00660, EC 2.5.1.7). Catalysed by UDP-N-acetylglucosamine 1-carboxyvinyltransferase: MPR_0865.
* UDP-N-acetyl-3-(1-carboxyvinyl)-D-glucosamine => UDP-N-acetylmuramate. UDP-N-acetylmuramate + NAD+ <=> UDP-N-acetyl-3-(1-carboxyvinyl)-D-glucosamine + NADH + H+ (R03191, EC 1.3.1.98). Catalysed by UDP-N-acetylmuramate dehydrogenase: MPR_3000.
* UDP-N-acetylmuramate => UDP-N-acetylmuramoyl-L-alanine. ATP + UDP-N-acetylmuramate + L-Alanine <=> ADP + Orthophosphate + UDP-N-acetylmuramoyl-L-alanine (R03193, EC 6.3.2.8). Catalysed by UDP-N-acetylmuramate--alanine ligase: MPR_3317.
* UDP-N-acetylmuramoyl-L-alanine => UDP-N-acetylmuramoyl-L-alanyl-D-glutamate. ATP + UDP-N-acetylmuramoyl-L-alanine + D-Glutamate <=> ADP + Orthophosphate + UDP-N-acetylmuramoyl-L-alanyl-D-glutamate (R02783, EC 6.3.2.9). Catalysed by UDP-N-acetylmuramoylalanine--D-glutamate ligase: MPR_3320.
* UDP-N-acetylmuramoyl-L-alanyl-gamma-D-glutamyl-L-lysine + D-Alanyl-D-alanine => UDPMurNAc(oyl-L-Ala-D-gamma-Glu-L-Lys-D-Ala-D-Ala). ATP + UDP-N-acetylmuramoyl-L-alanyl-gamma-D-glutamyl-L-lysine + D-Alanyl-D-alanine <=> ADP + Orthophosphate + UDPMurNAc(oyl-L-Ala-D-gamma-Glu-L-Lys-D-Ala-D-Ala) (R04573, EC 6.3.2.10). Catalysed by Alr-MurF fusion protein: MPR_3399; UDP-N-acetylmuramoyl-tripeptide--D-alanyl-D-alanine ligase: MPR_2992.
* UDPMurNAc(oyl-L-Ala-D-gamma-Glu-L-Lys-D-Ala-D-Ala) + di-trans,poly-cis-Undecaprenyl phosphate => MurAc(oyl-L-Ala-D-gamma-Glu-L-Lys-D-Ala-D-Ala)-diphospho-undecaprenol. UDPMurNAc(oyl-L-Ala-D-gamma-Glu-L-Lys-D-Ala-D-Ala) + di-trans,poly-cis-Undecaprenyl phosphate <=> UMP + MurAc(oyl-L-Ala-D-gamma-Glu-L-Lys-D-Ala-D-Ala)-diphospho-undecaprenol (R05629, EC 2.7.8.13). Catalysed by phospho-N-acetylmuramoyl-pentapeptide-transferase: MPR_3321.
* MurAc(oyl-L-Ala-D-gamma-Glu-L-Lys-D-Ala-D-Ala)-diphospho-undecaprenol => Undecaprenyl-diphospho-N-acetylmuramoyl-(N-acetylglucosamine)-L-alanyl-gamma-D-glutamyl-L-lysyl-D-alanyl-D-alanine. MurAc(oyl-L-Ala-D-gamma-Glu-L-Lys-D-Ala-D-Ala)-diphospho-undecaprenol + UDP-N-acetyl-alpha-D-glucosamine <=> Undecaprenyl-diphospho-N-acetylmuramoyl-(N-acetylglucosamine)-L-alanyl-gamma-D-glutamyl-L-lysyl-D-alanyl-D-alanine + UDP (R05662, EC 2.4.1.227). Catalysed by UDP-N-acetylglucosamine--N-acetylmuramyl-(pentapeptide) pyrophosphoryl-undecaprenol N-acetylglucosamine transferase: MPR_3318.
* Undecaprenyl-diphospho-N-acetylmuramoyl-(N-acetylglucosamine)-L-alanyl-gamma-D-glutamyl-L-lysyl-D-alanyl-D-alanine => Undecaprenyl-diphospho-N-acetylmuramoyl-(N-acetylglucosamine)-L-alanyl-D-isoglutaminyl-L-lysyl-D-alanyl-D-alanine. ATP + Undecaprenyl-diphospho-N-acetylmuramoyl-(N-acetylglucosamine)-L-alanyl-gamma-D-glutamyl-L-lysyl-D-alanyl-D-alanine + Ammonia <=> ADP + Orthophosphate + Undecaprenyl-diphospho-N-acetylmuramoyl-(N-acetylglucosamine)-L-alanyl-D-isoglutaminyl-L-lysyl-D-alanyl-D-alanine (R05030, EC 6.3.5.13). Catalysed by lipid II isoglutaminyl synthase (glutamine-hydrolysing): MPR_1702.
* UDP-N-acetylmuramoyl-L-alanyl-D-glutamate => UDP-N-acetylmuramoyl-L-alanyl-gamma-D-glutamyl-meso-2,6-diaminopimelate. ATP + UDP-N-acetylmuramoyl-L-alanyl-D-glutamate + meso-2,6-Diaminoheptanedioate <=> ADP + Orthophosphate + UDP-N-acetylmuramoyl-L-alanyl-gamma-D-glutamyl-meso-2,6-diaminopimelate (R02788, EC 6.3.2.13). Catalysed by UDP-N-acetylmuramoyl-L-alanyl-D-glutamate--2,6-diaminopimelate ligase: MPR_3322.
* UDP-N-acetylmuramoyl-L-alanyl-gamma-D-glutamyl-meso-2,6-diaminopimelate + D-Alanyl-D-alanine => UDP-N-acetylmuramoyl-L-alanyl-D-glutamyl-6-carboxy-L-lysyl-D-alanyl-D-alanine. ATP + UDP-N-acetylmuramoyl-L-alanyl-gamma-D-glutamyl-meso-2,6-diaminopimelate + D-Alanyl-D-alanine <=> ADP + Orthophosphate + UDP-N-acetylmuramoyl-L-alanyl-D-glutamyl-6-carboxy-L-lysyl-D-alanyl-D-alanine (R04617, EC 6.3.2.10). Catalysed by Alr-MurF fusion protein: MPR_3399; UDP-N-acetylmuramoyl-tripeptide--D-alanyl-D-alanine ligase: MPR_2992.
* UDP-N-acetylmuramoyl-L-alanyl-D-glutamyl-6-carboxy-L-lysyl-D-alanyl-D-alanine + di-trans,poly-cis-Undecaprenyl phosphate => Undecaprenyl-diphospho-N-acetylmuramoyl-L-alanyl-D-glutamyl-meso-2,6-diaminopimeloyl-D-alanyl-D-alanine. UDP-N-acetylmuramoyl-L-alanyl-D-glutamyl-6-carboxy-L-lysyl-D-alanyl-D-alanine + di-trans,poly-cis-Undecaprenyl phosphate <=> UMP + Undecaprenyl-diphospho-N-acetylmuramoyl-L-alanyl-D-glutamyl-meso-2,6-diaminopimeloyl-D-alanyl-D-alanine (R05630, EC 2.7.8.13). Catalysed by phospho-N-acetylmuramoyl-pentapeptide-transferase: MPR_3321.
* Undecaprenyl-diphospho-N-acetylmuramoyl-L-alanyl-D-glutamyl-meso-2,6-diaminopimeloyl-D-alanyl-D-alanine => Undecaprenyl-diphospho-N-acetylmuramoyl-(N-acetylglucosamine)-L-alanyl-D-glutamyl-meso-2,6-diaminopimeloyl-D-alanyl-D-alanine. Undecaprenyl-diphospho-N-acetylmuramoyl-L-alanyl-D-glutamyl-meso-2,6-diaminopimeloyl-D-alanyl-D-alanine + UDP-N-acetyl-alpha-D-glucosamine <=> Undecaprenyl-diphospho-N-acetylmuramoyl-(N-acetylglucosamine)-L-alanyl-D-glutamyl-meso-2,6-diaminopimeloyl-D-alanyl-D-alanine + UDP (R05032, EC 2.4.1.227). Catalysed by UDP-N-acetylglucosamine--N-acetylmuramyl-(pentapeptide) pyrophosphoryl-undecaprenol N-acetylglucosamine transferase: MPR_3318.
* UDP-N-acetyl-3-(1-carboxyvinyl)-D-glucosamine => UDP-N-acetylmuramate. UDP-N-acetylmuramate + NADP+ <=> UDP-N-acetyl-3-(1-carboxyvinyl)-D-glucosamine + NADPH + H+ (R03192, EC 1.3.1.98). Catalysed by UDP-N-acetylmuramate dehydrogenase: MPR_3000.
* D-Alanine <=> D-Alanyl-D-alanine. ATP + 2 D-Alanine <=> ADP + Orthophosphate + D-Alanyl-D-alanine (R01150, EC 6.3.2.4). Catalysed by D-alanine-D-alanine ligase: MPR_0766.
* trans,trans-Farnesyl diphosphate => di-trans,poly-cis-Undecaprenyl diphosphate. trans,trans-Farnesyl diphosphate + 8 Isopentenyl diphosphate <=> di-trans,poly-cis-Undecaprenyl diphosphate + 8 Diphosphate (R06447, EC 2.5.1.31). Catalysed by undecaprenyl diphosphate synthase: MPR_0564.
* di-trans,poly-cis-Undecaprenyl diphosphate => di-trans,poly-cis-Undecaprenyl phosphate. di-trans,poly-cis-Undecaprenyl diphosphate + H2O <=> di-trans,poly-cis-Undecaprenyl phosphate + Orthophosphate (R05627, EC 3.6.1.27). Catalysed by undecaprenyl-diphosphatase: MPR_0519; undecaprenyl-diphosphatase: MPR_3347.

[Other genes on the map]
* MPR_0293: monofunctional biosynthetic peptidoglycan transglycosylase [K03814; EC 2.4.99.28]
* MPR_0102: penicillin-binding protein 1A [K05366; EC 2.4.99.28, 3.4.16.4]
* MPR_0497: penicillin-binding protein 1C [K05367; EC 2.4.99.28]
* MPR_0622: penicillin-binding protein 2 [K05515; EC 3.4.16.4]
* MPR_3323: cell division protein FtsI (penicillin-binding protein 3) [K03587; EC 3.4.16.4]
